Cellular respiration > oxidative phosphorylation > NADH dehydrogenase complex > non-core modules > beta subcomplex > component NDUFB10
Lactuca sativa, MapMan bin assignment (PLAZA 5.0)

Identifier: 2.4.1.4.2.8
Parent bin: Cellular respiration > oxidative phosphorylation > NADH dehydrogenase complex > non-core modules > beta subcomplex

Genes assigned to this bin (1):
- Lsat_1_v5_gn_8_144301
